Protoporphyrin-IX biosynthesis in Planomonospora parontospora subsp. sphaerica

Class: Porphyrin-containing compound metabolism. Proteins placed by automatic annotation (unreviewed entries).

Sub-pathway: 5-aminolevulinate from L-glutamyl-tRNA(Glu)
Step 1 of 2: glutamyl-tRNA reductase (EC 1.2.1.70). Genes: hemA (PS9374_03690, A0A171DD51)
  (S)-4-amino-5-oxopentanoate + tRNA(Glu) + NADP(+) = L-glutamyl-tRNA(Glu) + NADPH + H(+) [RHEA:12344]
Step 2 of 2: glutamate-1-semialdehyde 2,1-aminomutase (EC 5.4.3.8). Genes: hemL (PS9374_03695, A0A171DD75)
  (S)-4-amino-5-oxopentanoate = 5-aminolevulinate [RHEA:14265]

Sub-pathway: coproporphyrinogen-III from 5-aminolevulinate
Step 1 of 4: porphobilinogen synthase (EC 4.2.1.24). Genes: PS9374_03693 (A0A171DD67)
  2 5-aminolevulinate = porphobilinogen + 2 H2O + H(+) [RHEA:24064]
Step 4 of 4: uroporphyrinogen decarboxylase (EC 4.1.1.37). Genes: hemE (PS9374_01735, A0A161LVU4)
  uroporphyrinogen III + 4 H(+) = coproporphyrinogen III + 4 CO2 [RHEA:19865]
